Pathway: RNA polymerase - Jonesia denitrificans
KEGG pathway jde03020
Organism: Jonesia denitrificans (Prokaryotes > Bacteria > Actinomycetota > Jonesia)
Derived from the reference map by orthology, which does not show that the pathway is active here.
Class: Genetic Information Processing > Transcription

## Genes
- Jden_0580: DNA-directed RNA polymerase, beta subunit [K03043; EC 2.7.7.6]
- Jden_0581: DNA-directed RNA polymerase, beta' subunit [K03046; EC 2.7.7.6]
- Jden_0613: DNA-directed RNA polymerase, alpha subunit [K03040; EC 2.7.7.6]
- Jden_1317: DNA-directed RNA polymerase, omega subunit [K03060; EC 2.7.7.6]
